Phenylalanine metabolism - Parabacteroides distasonis
KEGG pathway pdi00360
Organism: Parabacteroides distasonis (Prokaryotes > Bacteria > Bacteroidota > Parabacteroides)
Genes are placed on KEGG's reference pathway by orthology. The organism may not use every step.
Class: Metabolism > Amino acid metabolism

Reactions:
  Phenylacetic acid => Phenylacetyl-CoA. ATP + Phenylacetic acid + CoA <=> AMP + Diphosphate + Phenylacetyl-CoA (R02539, EC 6.2.1.30). Catalysed by phenylacetate-CoA ligase: BDI_1194.
  Phenylacetyl-CoA => Phenylacetic acid. Phenylacetyl-CoA + H2O <=> Phenylacetic acid + CoA (R09840, EC 3.1.2.-). Catalysed by acyl-CoA thioesterase: BDI_2838.
  Phenylpyruvate <=> L-Phenylalanine. L-Phenylalanine + 2-Oxoglutarate <=> Phenylpyruvate + L-Glutamate (R00694, EC 2.6.1.1, 2.6.1.9). Catalysed by aspartate aminotransferase: BDI_3491, BDI_2026; histidinol-phosphate aminotransferase: BDI_0968.
